MapMan bin: RNA biosynthesis > transcriptional regulation > Homeobox  transcription factor superfamily > transcription factor (PINTOX)
Species: Quercus lobata
Database: MapMan bin assignment (PLAZA 5.0)
Identifier: 15.5.3.10
Parent bin: RNA biosynthesis > transcriptional regulation > Homeobox  transcription factor superfamily

Genes assigned to this bin (1):
- OCP3 (overexpressor of cationic peroxidase 3)
